One subsystem of 2754045.3 (emmamglass/ProbioticsAndWomensHealth), a genome-scale metabolic model of Aeromicrobium phoceense: 13 reactions and 17 genes.
The model file names no subsystems; reactions are grouped by the subsystem or pathway that their identifiers have in BiGG, VMH, KEGG or MetaCyc, so a group may be only a fragment of its pathway.
Identifiers like aez:C3E78_12640 are KEGG genes, often of other species, which seem to stand in for this genome's matching genes.

reaction | equation | compartment | EC | gene rule | PMID
Acetolactate Synthase | 2 Pyruvate + H+ => ALCTT + CO2 | cytosol | 2.2.1.6 | aez:C3E78_12640 or aeb:C6I20_09960 or aef:GEV26_12035 | -
2,3-Dihydroxy-3-Methylbutanoate:Nadp+ Oxidoreductase (Isomerizing) | NADPH + H+ + ALCTT <=> 2,3-Dihydroxy-isovalerate + NADP | cytosol | 1.1.1.86 | aeb:C6I20_09955 | -
2,3-Dihydroxy-3-methylbutanoate hydro-lyase | 2,3-Dihydroxy-isovalerate => H2O + 3-Methyl-2-oxobutanoate | cytosol | 4.2.1.9 | aer:AERYTH_07030 | -
3-CH3-2-OXOBUTANOATE-OH-CH3-XFER-RXN | H2O + 3-Methyl-2-oxobutanoate + 5-10-Methylenetetrahydrofolate <=> 2-Dehydropantoate + Tetrahydrofolate | cytosol | 2.1.2.11 | aer:AERYTH_11080 | -
ATP:pantothenate 4'-phosphotransferase | Pantetheine + ATP <=> Phosphopantetheine + ADP + H+ | cytosol | 2.7.1.33, 2.7.1.34 | aer:AERYTH_02900 or cms:CMS2660 or aeb:C6I20_01700 | -
Pantetheine-Phosphate Adenylyltransferase | ATP + Phosphopantetheine => PPi + Dephospho-CoA | cytosol | 2.7.7.3 | aef:GEV26_06025 | -
Dephospho-Coa Kinase | ATP + Dephospho-CoA => ADP + CoA + H+ | cytosol | 2.7.1.24 | aef:GEV26_07265 or cyi:CBM981_2086 | -
ATP:pantothenate 4'-phosphotransferase | N-Pantothenoylcysteine + ATP <=> ADP + H+ + (R)-4'-Phosphopantothenoyl-L-cysteine | cytosol | 2.7.1.33 | aer:AERYTH_02900 or cms:CMS2660 or aeb:C6I20_01700 | -
N-[(R)-4'-Phosphopantothenoyl]-L-cysteine carboxy-lyase | (R)-4'-Phosphopantothenoyl-L-cysteine + H+ => Phosphopantetheine + CO2 | cytosol | 4.1.1.36 | aef:GEV26_10105 | -
CoA:apo-[acyl-carrier-protein] pantetheinephosphotransferase | apo-ACP + CoA <=> Adenosine 3-5-bisphosphate + ACP | cytosol | 2.7.8.-, 2.7.8.7 | ahg:AHOG_18560 or aeb:C6I20_03910 or cap:CLDAP_35390 or ahm:TL08_17625 | -
ATP:pantothenate 4-phosphotransferase | H2O [cytosol] + ATP [cytosol] + PAN [extracellular] => ADP [cytosol] + Phosphate [cytosol] + H+ [cytosol] + PAN [cytosol] | several | - | - | -
ATP:pantothenate 4'-phosphotransferase | PAN + ATP <=> ADP + H+ + 4-phosphopantothenate | cytosol | 2.7.1.33 | aer:AERYTH_02900 or cms:CMS2660 or aeb:C6I20_01700 | -
(R)-4'-Phosphopantothenate:L-Cysteine Ligase | 4-phosphopantothenate + CTP + L-Cysteine => PPi + CMP + 2 H+ + (R)-4'-Phosphopantothenoyl-L-cysteine | cytosol | 6.3.2.5 | aef:GEV26_10105 | -

Subsystem: Pantothenate and CoA biosynthesis